One subsystem of 28045.6 (emmamglass/ProbioticsAndWomensHealth), a genome-scale metabolic model of Mycobacterium celatum: 5 reactions and 14 genes.
The model file names no subsystems; reactions are grouped by the subsystem or pathway that their identifiers have in BiGG, VMH, KEGG or MetaCyc, so a group may be only a fragment of its pathway.
Gene identifiers with a prefix, such as mxe:MYXE_21000, appear to be sequence matches in KEGG and can belong to other species.

- (2-Naphthyl)methanol + NAD <-> 2-Naphthaldehyde + NADH + H+ in the cytosol. Alcohol:Nad+ Oxidoreductase (EC 1.1.1.1), encoded by mxe:MYXE_21000 or mpa:MAP_1613c or bde:BDP_1109 or mthn:4412656_03991 or gpo:GPOL_c28920 or mnv:MNVI_18990 or mxe:MYXE_28270 or mit:OCO_26870 or mdx:BTO20_12475 or nco:AAW31_04245 or bpe:BP0777 or mxe:MYXE_06840 or mnv:MNVI_18740.
- 1-Naphthalenemethanol + NAD <-> 1-Naphthaldehyde + NADH + H+ in the cytosol. 1-Hydroxymethylnaphthalene:Nad+ Oxidoreductase (EC 1.1.1.1), encoded by mxe:MYXE_21000 or mpa:MAP_1613c or bde:BDP_1109 or mthn:4412656_03991 or gpo:GPOL_c28920 or mnv:MNVI_18990 or mxe:MYXE_28270 or mit:OCO_26870 or mdx:BTO20_12475 or nco:AAW31_04245 or bpe:BP0777 or mxe:MYXE_06840 or mnv:MNVI_18740.
- m-Cresotic acid + NADH + O2 + 2 H+ -> 4-Methylcatechol + H2O + NAD + CO2 in the cytosol. Salicylate,Nadh:Oxygen Oxidoreductase (1-Hydroxylating,Decarboxylating) (EC 1.14.13.1), encoded by pseh:XF36_15995.
- 3-Methylsalicylate + NADH + O2 + 2 H+ -> 3-Methylcatechol + H2O + NAD + CO2 in the cytosol. Salicylate,Nadh:Oxygen Oxidoreductase (1-Hydroxylating,Decarboxylating) (EC 1.14.13.1), encoded by pseh:XF36_15995.
- 4-Hydroxymethylsalicylate + NADH + O2 + 2 H+ -> 4-Hydroxymethylcatechol + H2O + NAD + CO2 in the cytosol. Salicylate,Nadh:Oxygen Oxidoreductase (1-Hydroxylating,Decarboxylating) (EC 1.14.13.1), encoded by pseh:XF36_15995.

Genes: mxe:MYXE_21000, mpa:MAP_1613c, bde:BDP_1109, mthn:4412656_03991, gpo:GPOL_c28920, mnv:MNVI_18990, mxe:MYXE_28270, mit:OCO_26870, mdx:BTO20_12475, nco:AAW31_04245, bpe:BP0777, mxe:MYXE_06840, mnv:MNVI_18740, pseh:XF36_15995

Subsystem: Naphthalene degradation